Pathway: NXF1-NXT1 export pathway
Species: Chlorocebus sabaeus
Database: Rat Genome Database Pathway Ontology annotations
Description: The NXF1-NXT export pathway is involved in the trafficking of bulk mRNA. It is dependent upon the TREX/THO complex for receptor recruitment to the cargo.
Identifier: PW:0001625
Parent terms: is a mRNA nuclear export pathway
Evidence codes: ISO sequence orthology

Genes annotated directly (13):
- ALYREF (Aly/REF export factor): ISO PMID:22178508
- DDX39B (DExD-box helicase 39B): ISO PMID:22178508
- GLE1 (GLE1 RNA export mediator): ISO PMID:23583578
- LOC103233156 (ATP-dependent RNA helicase DDX19B): ISO PMID:23583578
- NUP214 (nucleoporin 214): ISO PMID:23583578
- NXF1 (nuclear RNA export factor 1): ISO PMID:23583578
- NXT1 (nuclear transport factor 2 like export factor 1): ISO PMID:23583578
- SARNP (SAP domain containing ribonucleoprotein): ISO PMID:22178508
- THOC1 (THO complex subunit 1): ISO PMID:22178508
- THOC2 (THO complex subunit 2): ISO PMID:22178508
- THOC5 (THO complex subunit 5): ISO PMID:22178508
- THOC6 (THO complex subunit 6): ISO PMID:22178508
- THOC7 (THO complex subunit 7): ISO PMID:22178508
